Carbohydrate-active enzymes of one genome, by CAZy family (locus or protein name [GenBank protein]).
Glycoside Hydrolases (GH) in 40 proteins; GlycosylTransferases (GT) in 41 proteins; Polysaccharide Lyases (PL) in 2 proteins; Carbohydrate Esterases (CE) in 4 proteins; Auxiliary Activitys (AA) in 2 proteins; Carbohydrate-Binding Modules (CBM) in 8 proteins

GH3 (2): N4P55_08400 (NagZ) [UXV21359.1]; N4P55_07590 (BglX) [UXV21206.1]
GH13 (5): N4P55_15365 [UXV17278.1]; N4P55_15090 (TreS) [UXV17232.1]; N4P55_23260 (TreC) [UXV18767.1]; N4P55_13195 [UXV22267.1]; N4P55_13200 (TreS) [UXV22268.1]
GH15 (1): N4P55_10490 [UXV21754.1]
GH17 (1): N4P55_09670 [UXV21604.1]
GH17+GT2 (1): N4P55_06495 [UXV21002.1]
GH18+CBM12 (1): N4P55_07995 [UXV21280.1]
GH19 (3): N4P55_06170 [UXV20941.1]; N4P55_06905 [UXV21080.1]; N4P55_12780 [UXV22188.1]
GH23 (4): N4P55_09140 [UXV21501.1]; N4P55_08335 [UXV21347.1]; N4P55_21025 [UXV18344.1]; N4P55_23240 (MltF) [UXV18763.1]
GH23+CBM50+CBM50 (1): N4P55_11980 [UXV22035.1]
GH24 (1): N4P55_08640 [UXV21404.1]
GH33 (1): N4P55_23540 [UXV18817.1]
GH39 (1): N4P55_10440 [UXV21744.1]
GH50 (1): N4P55_07255 [UXV21143.1]
GH73 (1): N4P55_20190 (FlgJ) [UXV18182.1]
GH77 (1): N4P55_15360 (MalQ) [UXV17277.1]
GH102 (1): N4P55_26565 [UXV19385.1]
GH103 (2): N4P55_24950 (MltB) [UXV19083.1]; N4P55_24915 [UXV19077.1]
GH186 (2): N4P55_06300 [UXV20964.1]; N4P55_02005 [UXV22474.1]
GHnc (6): N4P55_10880 [UXV21827.1]; N4P55_01360 [UXV20033.1]; N4P55_14500 [UXV17117.1]; N4P55_11765 [UXV21992.1]; N4P55_21540 (MltG) [UXV18444.1]; N4P55_24945 [UXV19082.1]
GT2 (12): N4P55_20705 [UXV18281.1]; N4P55_05200 (Alg8) [UXV20753.1]; N4P55_10460 [UXV21748.1]; N4P55_20750 [UXV18290.1]; N4P55_14550 (ArnC) [UXV17127.1]; N4P55_02525 [UXV20250.1]; N4P55_20690 (fragment) [UXV18278.1]; N4P55_02295 [UXV20205.1]; N4P55_15395 [UXV17284.1]; N4P55_20685 [UXV18277.1]; N4P55_00975 (PgaC) [UXV19959.1]; N4P55_20700 [UXV18280.1]
GT4 (9): N4P55_09015 [UXV21477.1]; N4P55_02455 [UXV20237.1]; N4P55_10430 [UXV21742.1]; N4P55_02500 [UXV20245.1]; N4P55_10445 [UXV21745.1]; N4P55_02520 [UXV20249.1]; N4P55_10435 [UXV21743.1]; N4P55_09020 [UXV21478.1]; N4P55_23770 [UXV18863.1]
GT5 (1): N4P55_15350 (GlgA) [UXV17275.1]
GT9 (2): N4P55_02450 (WaaC) [UXV20236.1]; N4P55_02445 (WaaF) [UXV20235.1]
GT19 (1): N4P55_07035 (LpxB) [UXV21104.1]
GT28 (1): N4P55_04990 (MurG) [UXV20712.1]
GT30 (1): N4P55_02575 (WaaA) [UXV20260.1]
GT35 (1): N4P55_01890 [UXV20130.1]
GT51 (4): N4P55_02165 [UXV20182.1]; N4P55_24100 (MrcB) [UXV18922.1]; N4P55_28640 (PbpC) [UXV19780.1]; N4P55_26905 (MtgA) [UXV19449.1]
GT83 (2): N4P55_14565 (ArnT) [UXV17130.1]; N4P55_18190 (ArnT) [UXV17811.1]
GT104 (1): N4P55_09260 (EarP) [UXV21524.1]
GT119 (2): N4P55_04985 (FtsW) [UXV20711.1]; N4P55_24955 (RodA) [UXV22613.1]
GT121 (1): N4P55_02530 [UXV20251.1]
GTnc (2): N4P55_09005 (fragment) [UXV21475.1]; N4P55_13120 [UXV22253.1]
PL5 (1): N4P55_05170 [UXV20748.1]
PL7 (1): N4P55_26485 [UXV19369.1]
CE4 (1): N4P55_19705 (PuuE) [UXV18091.1]
CE4+GH153 (1): N4P55_00970 (PgaB) [UXV19958.1]
CE9 (1): N4P55_23195 (NagA) [UXV18754.1]
CE11 (1): N4P55_05020 (LpxC) [UXV20718.1]
AA10 (2): N4P55_19840 [UXV18115.1]; N4P55_13265 [UXV22281.1]
CBM48+GH13 (3): N4P55_15355 (TreZ) [UXV17276.1]; N4P55_15375 (GlgX) [UXV17280.1]; N4P55_13205 (GlgB) [UXV22269.1]
CBM50 (3): N4P55_02710 [UXV20286.1]; N4P55_07120 [UXV21119.1]; N4P55_01590 (LysM) [UXV22472.1]

Together, these records describe Pseudomonas fluorescens Ant01.